lactose intolerance
Mus musculus, Rat Genome Database disease ontology annotations

A carbohydrate metabolic disorder that is characterized by the impaired ability to digest lactose.

Identifier: DOID:10604
Synonyms: alactasia; Dairy Product Intolerance; Hypolactasia; Lactose Malabsorption; LM - lactose malabsorption; milk sugar intolerance
Parent terms: is a carbohydrate metabolic disorder; is a Malabsorption Syndromes
Child terms with annotated genes: Lactose Intolerance, Adult Type (1)
Evidence codes: ISO sequence orthology

Genes annotated directly (9):
- Asxl3 (ASXL transcriptional regulator 3): ISO from ClinVar PMID:25741868
- Dyrk1a (dual-specificity tyrosine phosphorylation regulated kinase 1a): ISO from ClinVar PMID:25741868
- Eng (endoglin): ISO from ClinVar PMID:17576681
- Grin2b (glutamate receptor, ionotropic, NMDA2B (epsilon 2)): ISO from ClinVar PMID:25741868
- H3f3b (H3.3 histone B): ISO from ClinVar PMID:28492532
- Lct (lactase): ISO from ClinVar PMID:25741868
- Mast3 (microtubule associated serine/threonine kinase 3): ISO from ClinVar PMID:25741868
- Mcm6 (minichromosome maintenance complex component 6): ISO from ClinVar PMID:25741868
- Nalcn (sodium leak channel, non-selective): ISO from ClinVar PMID:25683120

Genes annotated directly: ISO from ClinVar (5):
- Champ1 (chromosome alignment maintaining phosphoprotein 1)
- Adnp (activity-dependent neuroprotective protein)
- Csnk2a1 (casein kinase 2, alpha 1 polypeptide)
- Setbp1 (SET binding protein 1)
- Scn2a (sodium channel, voltage-gated, type II, alpha)
